MapMan bin: Chromatin organisation > nucleosome remodeling > other chromatin remodeling activities > SSO1653-like group > chromatin remodeling factor (ERCC6)
Species: Coffea canephora
Database: MapMan bin assignment (PLAZA 5.0)
Identifier: 12.4.8.2.3
Parent bin: Chromatin organisation > nucleosome remodeling > other chromatin remodeling activities > SSO1653-like group

Genes assigned to this bin (3):
- Cc05_g07380
- Cc02_g29430
- Cc01_g18180
